LOC_Os02g42870 targets
Oryza sativa Japonica Group, PlantRegMap

Genes with the motif in their promoter (1045):
ChrSy.fgenesh.gene.13, ChrSy.fgenesh.gene.6, ChrSy.fgenesh.gene.60, ChrSy.fgenesh.gene.62, ChrSy.fgenesh.gene.79, ChrSy.fgenesh.gene.86, ChrUn.fgenesh.gene.95, HCT1, LOC_Os01g01010, LOC_Os01g01040, LOC_Os01g01295, LOC_Os01g01460, LOC_Os01g01520, LOC_Os01g01550, LOC_Os01g01660, LOC_Os01g01980, LOC_Os01g02600, LOC_Os01g02880, LOC_Os01g03630, LOC_Os01g03950, LOC_Os01g04409, LOC_Os01g04610, LOC_Os01g04770, LOC_Os01g04960, LOC_Os01g05940,
LOC_Os01g07140, LOC_Os01g07150, LOC_Os01g07880, LOC_Os01g08640, LOC_Os01g08950, LOC_Os01g09350, LOC_Os01g09750, LOC_Os01g10580, LOC_Os01g10870, LOC_Os01g11730, LOC_Os01g12550, LOC_Os01g12830, LOC_Os01g12890, LOC_Os01g13200, LOC_Os01g14840, LOC_Os01g15620, LOC_Os01g16310, LOC_Os01g16414, LOC_Os01g18210, LOC_Os01g18620, LOC_Os01g18810, LOC_Os01g19320, LOC_Os01g19410, LOC_Os01g19940, LOC_Os01g20880,
LOC_Os01g20980, LOC_Os01g21690, LOC_Os01g22280, LOC_Os01g22320, LOC_Os01g22520, LOC_Os01g22570, LOC_Os01g24820, LOC_Os01g25280, LOC_Os01g26070, LOC_Os01g28474, LOC_Os01g28680, LOC_Os01g28840, LOC_Os01g31130, LOC_Os01g31460, LOC_Os01g32864, LOC_Os01g32920, LOC_Os01g33684, LOC_Os01g34090, LOC_Os01g34110, LOC_Os01g36120, LOC_Os01g36510, LOC_Os01g36950, LOC_Os01g37080, LOC_Os01g38140, LOC_Os01g38180,
LOC_Os01g39060, LOC_Os01g39190, LOC_Os01g40010, LOC_Os01g40230, LOC_Os01g40940, LOC_Os01g41340, LOC_Os01g41850, LOC_Os01g43150, LOC_Os01g43410, LOC_Os01g43580, LOC_Os01g44310, LOC_Os01g46030, LOC_Os01g46060, LOC_Os01g46920, LOC_Os01g48230, LOC_Os01g48446, LOC_Os01g49500, LOC_Os01g49770, LOC_Os01g50750, LOC_Os01g50990, LOC_Os01g51420, LOC_Os01g51870, LOC_Os01g52150, LOC_Os01g53710, LOC_Os01g53800,
LOC_Os01g53870, LOC_Os01g55150, LOC_Os01g55290, LOC_Os01g55830, LOC_Os01g55870, LOC_Os01g57730, LOC_Os01g57930, LOC_Os01g58490, LOC_Os01g58760, LOC_Os01g58870, LOC_Os01g58910, LOC_Os01g59740, LOC_Os01g62380, LOC_Os01g62400, LOC_Os01g62510, LOC_Os01g62620, LOC_Os01g63230, LOC_Os01g63880, LOC_Os01g64140, LOC_Os01g65070, LOC_Os01g65190, LOC_Os01g66544, LOC_Os01g66580, LOC_Os01g66610, LOC_Os01g66720,
LOC_Os01g67580, LOC_Os01g67760, LOC_Os01g67770, LOC_Os01g68260, LOC_Os01g70525, LOC_Os01g72670, LOC_Os01g72690, LOC_Os01g73990, LOC_Os01g74200, LOC_Os02g03060, LOC_Os02g05000, LOC_Os02g05686, LOC_Os02g07460, LOC_Os02g07490, LOC_Os02g07680, LOC_Os02g08090, LOC_Os02g08150, LOC_Os02g09050, LOC_Os02g09210, LOC_Os02g09630, LOC_Os02g09760, LOC_Os02g09940, LOC_Os02g10740, LOC_Os02g10780, LOC_Os02g12590,
LOC_Os02g12720, LOC_Os02g12870, LOC_Os02g13170, LOC_Os02g13610, LOC_Os02g13780, LOC_Os02g13870, LOC_Os02g14150, LOC_Os02g14300, LOC_Os02g16110, LOC_Os02g16270, LOC_Os02g17230, LOC_Os02g17240, LOC_Os02g17480, LOC_Os02g18050, LOC_Os02g18440, LOC_Os02g18450, LOC_Os02g19230, LOC_Os02g19600, LOC_Os02g19970, LOC_Os02g19990, LOC_Os02g20170, LOC_Os02g20930, LOC_Os02g21185, LOC_Os02g21280, LOC_Os02g21750,
LOC_Os02g21820, LOC_Os02g24354, LOC_Os02g24950, LOC_Os02g25050, LOC_Os02g25590, LOC_Os02g25610, LOC_Os02g25860, LOC_Os02g26530, LOC_Os02g26810, LOC_Os02g29540, LOC_Os02g30370, LOC_Os02g32570, LOC_Os02g32650, LOC_Os02g33944, LOC_Os02g34410, LOC_Os02g35000, LOC_Os02g35039, LOC_Os02g35210, LOC_Os02g35860, LOC_Os02g35980, LOC_Os02g37760, LOC_Os02g38450, LOC_Os02g40880, LOC_Os02g41590, LOC_Os02g41630,
LOC_Os02g42600, LOC_Os02g43194, LOC_Os02g43950, LOC_Os02g44235, LOC_Os02g44710, LOC_Os02g45300, LOC_Os02g46310, LOC_Os02g46910, LOC_Os02g47920, LOC_Os02g48300, LOC_Os02g48800, LOC_Os02g49710, LOC_Os02g50040, LOC_Os02g50290, LOC_Os02g52240, LOC_Os02g52330, LOC_Os02g53360, LOC_Os02g53840, LOC_Os02g54624, LOC_Os02g54760, LOC_Os02g55360, LOC_Os02g55970, LOC_Os02g56450, LOC_Os02g56480, LOC_Os02g56670,
LOC_Os02g57170, LOC_Os02g57180, LOC_Os02g57490, LOC_Os02g57610, LOC_Os02g57860, LOC_Os02g58500, LOC_Os02g58510, LOC_Os02g58660, LOC_Os03g01150, LOC_Os03g01660, LOC_Os03g02010, LOC_Os03g02020, LOC_Os03g02514, LOC_Os03g03600, LOC_Os03g05360, LOC_Os03g05440, LOC_Os03g06200, LOC_Os03g06420, LOC_Os03g07630, LOC_Os03g07790, LOC_Os03g08260, LOC_Os03g08360, LOC_Os03g10680, LOC_Os03g11410, LOC_Os03g12110,
LOC_Os03g12640, LOC_Os03g12980, LOC_Os03g13120, LOC_Os03g13520, LOC_Os03g13800, LOC_Os03g13940, LOC_Os03g13984, LOC_Os03g14250, LOC_Os03g14990, LOC_Os03g15070, LOC_Os03g15920, LOC_Os03g15930, LOC_Os03g16920, LOC_Os03g17000, LOC_Os03g17610, LOC_Os03g18480, LOC_Os03g19900, LOC_Os03g20100, LOC_Os03g20500, LOC_Os03g20680, LOC_Os03g20890, LOC_Os03g21240, LOC_Os03g21850, LOC_Os03g21900, LOC_Os03g22020,
LOC_Os03g22320, LOC_Os03g22330, LOC_Os03g22720, LOC_Os03g24110, LOC_Os03g24180, LOC_Os03g24420, LOC_Os03g24550, LOC_Os03g25920, LOC_Os03g25984, LOC_Os03g27830, LOC_Os03g28330, LOC_Os03g28420, LOC_Os03g28940, LOC_Os03g30790, LOC_Os03g32170, LOC_Os03g34180, LOC_Os03g35430, LOC_Os03g36070, LOC_Os03g36320, LOC_Os03g36710, LOC_Os03g36730, LOC_Os03g37580, LOC_Os03g38170, LOC_Os03g39610, LOC_Os03g42270,
LOC_Os03g42670, LOC_Os03g43684, LOC_Os03g44560, LOC_Os03g46250, LOC_Os03g47620, LOC_Os03g47640, LOC_Os03g48104, LOC_Os03g48110, LOC_Os03g48140, LOC_Os03g48180, LOC_Os03g49350, LOC_Os03g50780, LOC_Os03g51720, LOC_Os03g51970, LOC_Os03g52160, LOC_Os03g52320, LOC_Os03g52740, LOC_Os03g52830, LOC_Os03g53200, LOC_Os03g53620, LOC_Os03g55690, LOC_Os03g55970, LOC_Os03g57290, LOC_Os03g58120, LOC_Os03g58840,
LOC_Os03g58980, LOC_Os03g59010, LOC_Os03g60090, LOC_Os03g60460, LOC_Os03g60850, LOC_Os03g61400, LOC_Os03g61960, LOC_Os03g62100, LOC_Os03g62110, LOC_Os03g62790, LOC_Os03g63860, LOC_Os03g64200, LOC_Os03g64350, LOC_Os03g64360, LOC_Os04g01124, LOC_Os04g02110, LOC_Os04g02130, LOC_Os04g02210, LOC_Os04g02350, LOC_Os04g02490, LOC_Os04g03796, LOC_Os04g05360, LOC_Os04g06080, LOC_Os04g08010, LOC_Os04g08836,
LOC_Os04g09980, LOC_Os04g11290, LOC_Os04g14620, LOC_Os04g15000, LOC_Os04g16500, LOC_Os04g16690, LOC_Os04g16970, LOC_Os04g17250, LOC_Os04g17770, LOC_Os04g20280, LOC_Os04g20560, LOC_Os04g20720, LOC_Os04g24620, LOC_Os04g24989, LOC_Os04g25590, LOC_Os04g26910, LOC_Os04g28210, LOC_Os04g29020, LOC_Os04g29550, LOC_Os04g29840, LOC_Os04g29880, LOC_Os04g29990, LOC_Os04g31020, LOC_Os04g31090, LOC_Os04g32340,
LOC_Os04g32430, LOC_Os04g33070, LOC_Os04g33120, LOC_Os04g33230, LOC_Os04g35230, LOC_Os04g36800, LOC_Os04g36810, LOC_Os04g36859, LOC_Os04g38042, LOC_Os04g38400, LOC_Os04g39170, LOC_Os04g39190, LOC_Os04g39220, LOC_Os04g39270, LOC_Os04g39310, LOC_Os04g39680, LOC_Os04g40700, LOC_Os04g40874, LOC_Os04g42020, LOC_Os04g42830, LOC_Os04g43164, LOC_Os04g44940, LOC_Os04g45960, LOC_Os04g46290, LOC_Os04g47700,
LOC_Os04g48290, LOC_Os04g49000, LOC_Os04g49650, LOC_Os04g50770, LOC_Os04g51020, LOC_Os04g51750, LOC_Os04g51930, LOC_Os04g52420, LOC_Os04g53820, LOC_Os04g54560, LOC_Os04g54564, LOC_Os04g54740, LOC_Os04g54870, LOC_Os04g55280, LOC_Os04g55670, LOC_Os04g55890, LOC_Os04g56140, LOC_Os04g56160, LOC_Os04g56350, LOC_Os04g56380, LOC_Os04g56920, LOC_Os04g58560, LOC_Os04g59460, LOC_Os05g01110, LOC_Os05g01540,
LOC_Os05g01820, LOC_Os05g03100, LOC_Os05g03480, LOC_Os05g04460, LOC_Os05g04584, LOC_Os05g05270, LOC_Os05g05460, LOC_Os05g05710, LOC_Os05g05730, LOC_Os05g06160, LOC_Os05g06380, LOC_Os05g06430, LOC_Os05g08570, LOC_Os05g09360, LOC_Os05g11530, LOC_Os05g11770, LOC_Os05g12490, LOC_Os05g12680, LOC_Os05g13820, LOC_Os05g13870, LOC_Os05g14580, LOC_Os05g16180, LOC_Os05g16260, LOC_Os05g16500, LOC_Os05g16760,
LOC_Os05g17360, LOC_Os05g17420, LOC_Os05g17604, LOC_Os05g18340, LOC_Os05g22880, LOC_Os05g24000, LOC_Os05g24020, LOC_Os05g24510, LOC_Os05g24880, LOC_Os05g25250, LOC_Os05g25350, LOC_Os05g25400, LOC_Os05g26230, LOC_Os05g26280, LOC_Os05g26710, LOC_Os05g27260, LOC_Os05g27270, LOC_Os05g27540, LOC_Os05g28720, LOC_Os05g30490, LOC_Os05g30570, LOC_Os05g30695, LOC_Os05g30810, LOC_Os05g30960, LOC_Os05g31130,
LOC_Os05g31810, LOC_Os05g32090, LOC_Os05g32620, LOC_Os05g32920, LOC_Os05g34210, LOC_Os05g34720, LOC_Os05g35130, LOC_Os05g35240, LOC_Os05g35350, LOC_Os05g36050, LOC_Os05g37760, LOC_Os05g38290, LOC_Os05g39110, LOC_Os05g39240, LOC_Os05g39650, LOC_Os05g40240, LOC_Os05g40350, LOC_Os05g40550, LOC_Os05g41440, LOC_Os05g41660, LOC_Os05g43470, LOC_Os05g43520, LOC_Os05g46020, LOC_Os05g46510, LOC_Os05g48489,
LOC_Os05g48600, LOC_Os05g48990, LOC_Os05g49000, LOC_Os05g49120, LOC_Os05g49790, LOC_Os05g50100, LOC_Os05g50720, LOC_Os05g50970, LOC_Os06g01390, LOC_Os06g01990, LOC_Os06g02054, LOC_Os06g02680, LOC_Os06g02850, LOC_Os06g03059, LOC_Os06g03099, LOC_Os06g03390, LOC_Os06g05800, LOC_Os06g05890, LOC_Os06g06760, LOC_Os06g06980, LOC_Os06g08100, LOC_Os06g08340, LOC_Os06g08510, LOC_Os06g08610, LOC_Os06g08640,
LOC_Os06g08820, LOC_Os06g10560, LOC_Os06g10670, LOC_Os06g10820, LOC_Os06g10860, LOC_Os06g11135, LOC_Os06g12170, LOC_Os06g12760, LOC_Os06g13180, LOC_Os06g13370, LOC_Os06g13830, LOC_Os06g14090, LOC_Os06g15390, LOC_Os06g15995, LOC_Os06g16200, LOC_Os06g16280, LOC_Os06g16350, LOC_Os06g16420, LOC_Os06g17130, LOC_Os06g17300, LOC_Os06g21830, LOC_Os06g22150, LOC_Os06g24420, LOC_Os06g25510, LOC_Os06g28280,
LOC_Os06g28950, LOC_Os06g29150, LOC_Os06g29380, LOC_Os06g29679, LOC_Os06g29810, LOC_Os06g30080, LOC_Os06g30860, LOC_Os06g31070, LOC_Os06g32570, LOC_Os06g33110, LOC_Os06g33510, LOC_Os06g35050, LOC_Os06g35410, LOC_Os06g35610, LOC_Os06g35830, LOC_Os06g36000, LOC_Os06g37000, LOC_Os06g37030, LOC_Os06g37340, LOC_Os06g37410, LOC_Os06g38520, LOC_Os06g38760, LOC_Os06g38980, LOC_Os06g39500, LOC_Os06g39880,
LOC_Os06g40910, LOC_Os06g41120, LOC_Os06g41200, LOC_Os06g42000, LOC_Os06g42150, LOC_Os06g42700, LOC_Os06g42930, LOC_Os06g43000, LOC_Os06g43220, LOC_Os06g44320, LOC_Os06g44330, LOC_Os06g45100, LOC_Os06g45350, LOC_Os06g46060, LOC_Os06g46065, LOC_Os06g46090, LOC_Os06g46799, LOC_Os06g46910, LOC_Os06g47310, LOC_Os06g47540, LOC_Os06g47620, LOC_Os06g49090, LOC_Os06g49510, LOC_Os06g49550, LOC_Os06g49890,
LOC_Os06g50140, LOC_Os06g50146, LOC_Os06g50930, LOC_Os07g01020, LOC_Os07g01750, LOC_Os07g01870, LOC_Os07g01960, LOC_Os07g02720, LOC_Os07g03960, LOC_Os07g05350, LOC_Os07g05740, LOC_Os07g05890, LOC_Os07g07540, LOC_Os07g07790, LOC_Os07g07890, LOC_Os07g07950, LOC_Os07g09070, LOC_Os07g09640, LOC_Os07g09970, LOC_Os07g10430, LOC_Os07g11330, LOC_Os07g11640, LOC_Os07g13140, LOC_Os07g13790, LOC_Os07g14100,
LOC_Os07g14850, LOC_Os07g15600, LOC_Os07g16700, LOC_Os07g17250, LOC_Os07g17980, LOC_Os07g18680, LOC_Os07g18960, LOC_Os07g19140, LOC_Os07g20530, LOC_Os07g20560, LOC_Os07g22440, LOC_Os07g22650, LOC_Os07g22850, LOC_Os07g24420, LOC_Os07g26110, LOC_Os07g26700, LOC_Os07g27050, LOC_Os07g27250, LOC_Os07g27260, LOC_Os07g27560, LOC_Os07g28430, LOC_Os07g29880, LOC_Os07g31270, LOC_Os07g32240, LOC_Os07g32250,
LOC_Os07g32280, LOC_Os07g33020, LOC_Os07g33270, LOC_Os07g33840, LOC_Os07g34280, LOC_Os07g34710, LOC_Os07g35810, LOC_Os07g36700, LOC_Os07g38560, LOC_Os07g39510, LOC_Os07g40380, LOC_Os07g40700, LOC_Os07g40850, LOC_Os07g40860, LOC_Os07g40870, LOC_Os07g41220, LOC_Os07g41630, LOC_Os07g44350, LOC_Os07g44650, LOC_Os07g45530, LOC_Os07g46710, LOC_Os07g47080, LOC_Os07g47120, LOC_Os07g47130, LOC_Os07g47240,
LOC_Os07g48180, LOC_Os07g48190, LOC_Os07g48320, LOC_Os07g49390, LOC_Os08g01290, LOC_Os08g01700, LOC_Os08g01770, LOC_Os08g02050, LOC_Os08g02094, LOC_Os08g03400, LOC_Os08g03660, LOC_Os08g03682, LOC_Os08g04360, LOC_Os08g04540, LOC_Os08g05510, LOC_Os08g06100, LOC_Os08g06820, LOC_Os08g07800, LOC_Os08g08840, LOC_Os08g09480, LOC_Os08g10130, LOC_Os08g10550, LOC_Os08g11430, LOC_Os08g11570, LOC_Os08g11850,
LOC_Os08g12000, LOC_Os08g13130, LOC_Os08g13360, LOC_Os08g13400, LOC_Os08g14440, LOC_Os08g14570, LOC_Os08g14830, LOC_Os08g15050, LOC_Os08g15060, LOC_Os08g15620, LOC_Os08g17380, LOC_Os08g19710, LOC_Os08g20040, LOC_Os08g20200, LOC_Os08g21849, LOC_Os08g23120, LOC_Os08g23400, LOC_Os08g23610, LOC_Os08g23800, LOC_Os08g24460, LOC_Os08g24470, LOC_Os08g25580, LOC_Os08g29990, LOC_Os08g30620, LOC_Os08g30719,
LOC_Os08g31950, LOC_Os08g32390, LOC_Os08g32520, LOC_Os08g32860, LOC_Os08g33330, LOC_Os08g33380, LOC_Os08g33440, LOC_Os08g33550, LOC_Os08g33740, LOC_Os08g34000, LOC_Os08g34180, LOC_Os08g34720, LOC_Os08g34790, LOC_Os08g34840, LOC_Os08g36670, LOC_Os08g37090, LOC_Os08g37630, LOC_Os08g37800, LOC_Os08g38160, LOC_Os08g38310, LOC_Os08g38610, LOC_Os08g38820, LOC_Os08g38830, LOC_Os08g39210, LOC_Os08g40690,
LOC_Os08g40940, LOC_Os08g41100, LOC_Os08g41710, LOC_Os08g41870, LOC_Os08g42189, LOC_Os08g42360, LOC_Os08g42410, LOC_Os08g42530, LOC_Os08g43270, LOC_Os08g43550, LOC_Os08g44010, LOC_Os08g45170, LOC_Os09g01006, LOC_Os09g02580, LOC_Os09g03080, LOC_Os09g03580, LOC_Os09g03910, LOC_Os09g04780, LOC_Os09g07360, LOC_Os09g07880, LOC_Os09g08300, LOC_Os09g08550, LOC_Os09g09920, LOC_Os09g10400, LOC_Os09g11620,
LOC_Os09g12560, LOC_Os09g12770, LOC_Os09g12870, LOC_Os09g14000, LOC_Os09g14460, LOC_Os09g15150, LOC_Os09g15350, LOC_Os09g15600, LOC_Os09g16490, LOC_Os09g16750, LOC_Os09g16920, LOC_Os09g17190, LOC_Os09g17530, LOC_Os09g17540, LOC_Os09g17740, LOC_Os09g18330, LOC_Os09g18620, LOC_Os09g19274, LOC_Os09g20024, LOC_Os09g21080, LOC_Os09g22240, LOC_Os09g22340, LOC_Os09g26310, LOC_Os09g26600, LOC_Os09g26830,
LOC_Os09g27750, LOC_Os09g27795, LOC_Os09g28320, LOC_Os09g28489, LOC_Os09g28550, LOC_Os09g29070, LOC_Os09g29660, LOC_Os09g29800, LOC_Os09g31940, LOC_Os09g32470, LOC_Os09g32510, LOC_Os09g32740, LOC_Os09g33450, LOC_Os09g33720, LOC_Os09g33900, LOC_Os09g35740, LOC_Os09g35960, LOC_Os09g36330, LOC_Os09g36700, LOC_Os09g36800, LOC_Os09g36970, LOC_Os09g38300, LOC_Os09g38710, LOC_Os09g38800, LOC_Os09g39230,
LOC_Os10g01134, LOC_Os10g02080, LOC_Os10g02100, LOC_Os10g03890, LOC_Os10g04290, LOC_Os10g04860, LOC_Os10g05088, LOC_Os10g06030, LOC_Os10g06200, LOC_Os10g07320, LOC_Os10g08230, LOC_Os10g08580, LOC_Os10g08702, LOC_Os10g09410, LOC_Os10g09684, LOC_Os10g10490, LOC_Os10g12610, LOC_Os10g14050, LOC_Os10g15290, LOC_Os10g16680, LOC_Os10g16974, LOC_Os10g17280, LOC_Os10g17520, LOC_Os10g18570, LOC_Os10g19160,
LOC_Os10g19902, LOC_Os10g20460, LOC_Os10g20780, LOC_Os10g22030, LOC_Os10g22039, LOC_Os10g22100, LOC_Os10g22880, LOC_Os10g23820, LOC_Os10g24070, LOC_Os10g24770, LOC_Os10g25170, LOC_Os10g27030, LOC_Os10g27280, LOC_Os10g27330, LOC_Os10g28440, LOC_Os10g28650, LOC_Os10g28990, LOC_Os10g30280, LOC_Os10g30930, LOC_Os10g31240, LOC_Os10g31740, LOC_Os10g33070, LOC_Os10g33650, LOC_Os10g34140, LOC_Os10g34180,
LOC_Os10g35220, LOC_Os10g36030, LOC_Os10g36703, LOC_Os10g37180, LOC_Os10g37490, LOC_Os10g37500, LOC_Os10g37720, LOC_Os10g38860, LOC_Os10g40290, LOC_Os10g41180, LOC_Os10g41710, LOC_Os10g42754, LOC_Os11g03240, LOC_Os11g03860, LOC_Os11g05410, LOC_Os11g05800, LOC_Os11g05850, LOC_Os11g06150, LOC_Os11g06230, LOC_Os11g07225, LOC_Os11g07890, LOC_Os11g09170, LOC_Os11g09180, LOC_Os11g10550, LOC_Os11g10560,
LOC_Os11g10950, LOC_Os11g11270, LOC_Os11g12060, LOC_Os11g12130, LOC_Os11g12380, LOC_Os11g13510, LOC_Os11g13780, LOC_Os11g13900, LOC_Os11g13910, LOC_Os11g14130, LOC_Os11g14220, LOC_Os11g15190, LOC_Os11g16670, LOC_Os11g18194, LOC_Os11g21990, LOC_Os11g22480, LOC_Os11g24310, LOC_Os11g24520, LOC_Os11g25050, LOC_Os11g25660, LOC_Os11g26430, LOC_Os11g26500, LOC_Os11g27150, LOC_Os11g27530, LOC_Os11g28280,
LOC_Os11g29380, LOC_Os11g31420, LOC_Os11g32040, LOC_Os11g32320, LOC_Os11g32510, LOC_Os11g33960, LOC_Os11g35340, LOC_Os11g35400, LOC_Os11g35880, LOC_Os11g36430, LOC_Os11g36930, LOC_Os11g37270, LOC_Os11g38080, LOC_Os11g38540, LOC_Os11g38750, LOC_Os11g38810, LOC_Os11g39380, LOC_Os11g39450, LOC_Os11g40030, LOC_Os11g40900, LOC_Os11g40910, LOC_Os11g41160, LOC_Os11g42150, LOC_Os11g42160, LOC_Os11g43170,
LOC_Os11g43670, LOC_Os11g45010, LOC_Os11g46820, LOC_Os11g46960, LOC_Os11g47120, LOC_Os11g48090, LOC_Os12g01750, LOC_Os12g02370, LOC_Os12g03200, LOC_Os12g03320, LOC_Os12g03670, LOC_Os12g03780, LOC_Os12g05000, LOC_Os12g05030, LOC_Os12g05060, LOC_Os12g05420, LOC_Os12g05715, LOC_Os12g05760, LOC_Os12g06010, LOC_Os12g06790, LOC_Os12g07360, LOC_Os12g07640, LOC_Os12g07650, LOC_Os12g08200, LOC_Os12g08210,
LOC_Os12g08270, LOC_Os12g08770, LOC_Os12g10180, LOC_Os12g10530, LOC_Os12g12860, LOC_Os12g12870, LOC_Os12g13170, LOC_Os12g13320, LOC_Os12g13840, LOC_Os12g14070, LOC_Os12g14310, LOC_Os12g14930, LOC_Os12g15800, LOC_Os12g15840, LOC_Os12g16720, LOC_Os12g16800, LOC_Os12g17360, LOC_Os12g18770, LOC_Os12g19700, LOC_Os12g22020, LOC_Os12g22330, LOC_Os12g24580, LOC_Os12g25140, LOC_Os12g25160, LOC_Os12g26204,
LOC_Os12g26780, LOC_Os12g26970, LOC_Os12g27096, LOC_Os12g27940, LOC_Os12g28350, LOC_Os12g28720, LOC_Os12g29740, LOC_Os12g29760, LOC_Os12g30000, LOC_Os12g30030, LOC_Os12g30370, LOC_Os12g30650, LOC_Os12g30810, LOC_Os12g31540, LOC_Os12g32240, LOC_Os12g32750, LOC_Os12g34014, LOC_Os12g34710, LOC_Os12g34874, LOC_Os12g35790, LOC_Os12g36170, LOC_Os12g36440, LOC_Os12g36640, LOC_Os12g36920, LOC_Os12g36990,
LOC_Os12g37060, LOC_Os12g37360, LOC_Os12g37710, LOC_Os12g38740, LOC_Os12g38790, LOC_Os12g39080, LOC_Os12g39630, LOC_Os12g39860, LOC_Os12g40470, LOC_Os12g40750, LOC_Os12g40760, LOC_Os12g40800, LOC_Os12g41020, LOC_Os12g41956, LOC_Os12g42730, LOC_Os12g42850, LOC_Os12g42884, LOC_Os12g44040, LPR1, TDR
